Geraniol degradation in Ihubacter massiliensis
Subsystem of 1852367.3 (emmamglass/ProbioticsAndWomensHealth), a genome-scale metabolic model of Ihubacter massiliensis. It holds 3 reactions and 3 genes.
The model file names no subsystems; reactions are grouped by the subsystem or pathway that their identifiers have in BiGG, VMH, KEGG or MetaCyc, so a group may be only a fragment of its pathway.
Identifiers like cct:CC1_14970 are KEGG genes, often of other species, which seem to stand in for this genome's matching genes.

1. 3-methylcrotonyl-CoA:acetyl-CoA C-acyltransferase (rxn07884_c), EC 2.3.1.-, 2.3.1.16
   5-Methyl-3-oxo-4-hexenoyl-CoA + CoA <=> Acetyl-CoA + Dimethylacryloyl-CoA  (cytosol)
   Genes: cct:CC1_14970 or amij:EQM06_12630

2. 7-methyl-3-oxo-6-octenoyl-CoA:acetyl-CoA C-acyltransferase (rxn07880_c), EC 2.3.1.-, 2.3.1.16
   7-Methyl-3-oxo-6-octenoyl-CoA + CoA <=> 5-Methylhex-4-enoyl-CoA + Acetyl-CoA  (cytosol)
   Genes: cct:CC1_14970 or amij:EQM06_12630

3. 3-hydroxy-5-methylhex-4-enoyl-CoA hydro-lyase (rxn07882_c), EC 4.2.1.-, 4.2.1.17
   (2E)-5-Methylhexa-2,4-dienoyl-CoA + H2O <=> 3-Hydroxy-5-methylhex-4-enoyl-CoA  (cytosol)
   Genes: gmc:GY4MC1_1489